# CLDN22
Organism: Homo sapiens
Evidence: text mining, prediction, high-throughput screens or automatic expansion of pathway diagrams; not curated as such by hand
Identifier: Q8N7P3
Protein name: Claudin-22

Text-mined or predicted regulation:
- Transcription factors without a cited paper, each regulates transcription of CLDN22: FOXA1, TFAP2C [PAZAR, DoRothEA confidence D]

Intercellular roles and location: cell surface, intracellular, plasma membrane, tight junction, transmembrane